Organism: Trifolium pratense
Source: MapMan bin assignment (PLAZA 5.0)

Genes assigned to this bin (5):
TPR.G11679, TPR.G13902, TPR.G24313, TPR.G6137, TPR.G7538

MapMan bin: Protein modification > phosphorylation > TKL protein kinase superfamily > LRR-VIII protein kinase families > protein kinase (LRR-VIII-1)
Identifier: 18.4.1.8.1
Parent bin: Protein modification > phosphorylation > TKL protein kinase superfamily > LRR-VIII protein kinase families
